A KEGG organism pathway
Organism: Parvibaculum lavamentivorans (Prokaryotes > Bacteria > Alphaproteobacteria > Parvibaculum)
The steps and any description are KEGG's general ones. This genome's genes are matched to them by orthology.

## Reactions
- trans-Cinnamate => cis-3-(3-Carboxyethenyl)-3,5-cyclohexadiene-1,2-diol. trans-Cinnamate + Oxygen + NADH + H+ <=> cis-3-(3-Carboxyethenyl)-3,5-cyclohexadiene-1,2-diol + NAD+ (R06783, EC 1.14.12.19). Catalysed by 3-phenylpropionate/trans-cinnamate dioxygenase ferredoxin reductase component: Plav_0127.
- trans-3-Hydroxycinnamate => trans-2,3-Dihydroxycinnamate. trans-3-Hydroxycinnamate + Oxygen + NADH + H+ <=> trans-2,3-Dihydroxycinnamate + H2O + NAD+ (R06787, EC 1.14.13.127). Catalysed by 3-(3-hydroxy-phenyl)propionate hydroxylase: Plav_1541.
- 2-Hydroxy-2,4-pentadienoate => 4-Hydroxy-2-oxopentanoate. 2-Hydroxy-2,4-pentadienoate + H2O <=> 4-Hydroxy-2-oxopentanoate (R02601, EC 4.2.1.80). Catalysed by 2-keto-4-pentenoate hydratase: Plav_0344.
- 2-(1,2-Epoxy-1,2-dihydrophenyl)acetyl-CoA <=> 2-Oxepin-2(3H)-ylideneacetyl-CoA (R09837, EC 5.3.3.18). Catalysed by 2-(1,2-epoxy-1,2-dihydrophenyl)acetyl-CoA isomerase: Plav_0810, Plav_3255, Plav_3256.
- 3-Oxo-5,6-dehydrosuberyl-CoA => 5-Carboxy-2-pentenoyl-CoA. 3-Oxo-5,6-dehydrosuberyl-CoA + CoA <=> 5-Carboxy-2-pentenoyl-CoA + Acetyl-CoA (R09839, EC 2.3.1.223). Catalysed by 2-(1,2-epoxy-1,2-dihydrophenyl)acetyl-CoA isomerase: Plav_0810, Plav_3255, Plav_3256.
- 5-Carboxy-2-pentenoyl-CoA => (3S)-3-Hydroxyadipyl-CoA. 5-Carboxy-2-pentenoyl-CoA + H2O <=> (3S)-3-Hydroxyadipyl-CoA (R06942, EC 4.2.1.17). Catalysed by enoyl-CoA hydratase: Plav_3661.
- (3S)-3-Hydroxyadipyl-CoA => 3-Oxoadipyl-CoA. (3S)-3-Hydroxyadipyl-CoA + NAD+ <=> 3-Oxoadipyl-CoA + NADH + H+ (R06941, EC 1.1.1.157). Catalysed by 3-hydroxybutyryl-CoA dehydrogenase: Plav_1606.
- 3-(3-Hydroxyphenyl)propanoic acid => 3-(2,3-Dihydroxyphenyl)propanoate. 3-(3-Hydroxyphenyl)propanoic acid + Oxygen + NADH + H+ <=> 3-(2,3-Dihydroxyphenyl)propanoate + H2O + NAD+ (R06786, EC 1.14.13.127). Catalysed by 3-(3-hydroxy-phenyl)propionate hydroxylase: Plav_1541.
- Phenylpropanoate => cis-3-(Carboxy-ethyl)-3,5-cyclo-hexadiene-1,2-diol. Phenylpropanoate + Oxygen + NADH + H+ <=> cis-3-(Carboxy-ethyl)-3,5-cyclo-hexadiene-1,2-diol + NAD+ (R06782, EC 1.14.12.19). Catalysed by 3-phenylpropionate/trans-cinnamate dioxygenase ferredoxin reductase component: Plav_0127.
- Phenylpyruvate <=> L-Phenylalanine. L-Phenylalanine + 2-Oxoglutarate <=> Phenylpyruvate + L-Glutamate (R00694, EC 2.6.1.1, 2.6.1.9). Catalysed by aspartate aminotransferase: Plav_2300; histidinol-phosphate aminotransferase: Plav_1583.
- D-Phenylalanine => Phenylpyruvate. D-Phenylalanine + H2O + Quinone <=> Phenylpyruvate + Ammonia + Hydroquinone (R01374, EC 1.4.5.1). Catalysed by D-amino-acid dehydrogenase: Plav_0886.
- Phenylacetaldehyde <=> Phenylacetic acid. Phenylacetaldehyde + NAD+ + H2O <=> Phenylacetic acid + NADH + H+ (R02536, EC 1.2.1.39). Catalysed by phenylacetaldehyde dehydrogenase: Plav_1036.
- D-Phenylalanine <=> Phenylpyruvate. D-Phenylalanine + 2-Oxoglutarate <=> Phenylpyruvate + D-Glutamate (R01582, EC 2.6.1.21). Catalysed by D-alanine transaminase: Plav_3125.
- 2-Phenylacetamide => Phenylacetic acid. 2-Phenylacetamide + H2O <=> Phenylacetic acid + Ammonia (R02540, EC 3.5.1.4). Catalysed by amidase: Plav_0798, Plav_2598, Plav_3042, Plav_3043.
- L-Phenylalanine => 2-Phenylacetamide. L-Phenylalanine + Oxygen <=> 2-Phenylacetamide + CO2 (R00698, EC 1.11.1.21). Catalysed by catalase-peroxidase: Plav_1508.
- Phenethylamine <=> Phenylacetaldehyde. Phenethylamine + Oxygen + H2O <=> Phenylacetaldehyde + Ammonia + Hydrogen peroxide (R02613, EC 1.4.3.4). Catalysed by monoamine oxidase: Plav_2453.
- Phenylethyl alcohol <=> Phenylacetaldehyde. Phenylethyl alcohol + NAD+ <=> Phenylacetaldehyde + NADH + H+ (R02611, EC 1.1.1.90). Catalysed by aryl-alcohol dehydrogenase: Plav_0089.

The pathway described above: Phenylalanine metabolism - Parvibaculum lavamentivorans
KEGG pathway pla00360
Class: Metabolism > Amino acid metabolism
